Hydrolases: acting on carbon-carbon bonds (EC 3.7) in the metabolic network bigg_iYL1228 of Klebsiella pneumoniae subsp. pneumoniae (strain ATCC 700721 / MGH 78578)

- 2-hydroxy-6-ketonona-2,4-dienedioic acid hydrolase (HKNDDH): 2-hydroxy-6-oxonona-2,4-dienedioic acid + H2O => 2 H(+) + succinate + 2-hydroxypenta-2,4-dienoic acid [cytoplasm]. Genes: KPN78578_20870. EC 3.7.1.14
- 2-hydroxy-6-ketononotrienedioate hydrolase (HKNTDH): 2-hydroxy-6-oxonona-2,4,7-trienedioic acid + H2O => 2 H(+) + 2-hydroxypenta-2,4-dienoic acid + fumarate [cytoplasm]. Genes: KPN78578_20870. EC 3.7.1.14
- D-2,3-Diketo 4-deoxy-epi-inositol dehydratase (DKDID): D-2,3-Diketo 4-deoxy-epi-inositol + H2O => 2-Deoxy-5-keto-D-gluconic acid [cytoplasm]. Genes: KPN_04671 and KPN_04674. EC 3.7.1
